# Riboflavin metabolism - Methanobacterium formicicum BRM9
KEGG pathway mfc00740
Organism: Methanobacterium formicicum BRM9 (Prokaryotes > Archaea > Methanobacteriota > Methanobacterium)
Derived from the reference map by orthology, which does not show that the pathway is active here.
Class: Metabolism > Metabolism of cofactors and vitamins

Riboflavin biosynthesis, fungi, GTP => riboflavin/FMN/FAD (module M00911, partly present)
1. GTP => 2,5-Diamino-6-(5-phospho-D-ribosylamino)pyrimidin-4(3H)-one. Reaction R00425. No gene is listed for this step.
2. 2,5-Diamino-6-(5-phospho-D-ribosylamino)pyrimidin-4(3H)-one => 2,5-Diamino-6-(5-phospho-D-ribitylamino)pyrimidin-4(3H)-one. 2,5-Diamino-6-(5-phospho-D-ribosylamino)pyrimidin-4(3H)-one + NADH + H+ <=> 2,5-Diamino-6-(5-phospho-D-ribitylamino)pyrimidin-4(3H)-one + NAD+ (R09375, EC 1.1.1.302). Catalysed by 2,5-diamino-6-(ribosylamino)-4(3H)-pyrimidinone 5'-phosphate reductase: ribD1 (BRM9_1623), ribD2 (BRM9_2175). Alternatively: 2,5-Diamino-6-(5-phospho-D-ribosylamino)pyrimidin-4(3H)-one + NADPH + H+ <=> 2,5-Diamino-6-(5-phospho-D-ribitylamino)pyrimidin-4(3H)-one + NADP+ (R09376, EC 1.1.1.302). Catalysed by 2,5-diamino-6-(ribosylamino)-4(3H)-pyrimidinone 5'-phosphate reductase: ribD1, ribD2.
3. 2,5-Diamino-6-(5-phospho-D-ribitylamino)pyrimidin-4(3H)-one => 5-Amino-6-(5'-phospho-D-ribitylamino)uracil. Reaction R09377. No gene is listed for this step.
4. 5-Amino-6-(5'-phospho-D-ribitylamino)uracil => 5-Amino-6-(1-D-ribitylamino)uracil. Reaction R07280. No gene is listed for this step.
5. New starting compound: D-Ribulose 5-phosphate => L-3,4-Dihydroxybutan-2-one 4-phosphate. D-Ribulose 5-phosphate <=> L-3,4-Dihydroxybutan-2-one 4-phosphate + Formate (R07281, EC 4.1.99.12). Catalysed by 3,4-dihydroxy 2-butanone 4-phosphate synthase: ribB (BRM9_0088).
6. 5-Amino-6-(1-D-ribitylamino)uracil + L-3,4-Dihydroxybutan-2-one 4-phosphate => 6,7-Dimethyl-8-(D-ribityl)lumazine. 5-Amino-6-(1-D-ribitylamino)uracil + L-3,4-Dihydroxybutan-2-one 4-phosphate <=> 6,7-Dimethyl-8-(D-ribityl)lumazine + 2 H2O + Orthophosphate (R04457, EC 2.5.1.78). Catalysed by 6,7-dimethyl-8-ribityllumazine synthase: ribH (BRM9_2290).
7. 6,7-Dimethyl-8-(D-ribityl)lumazine => Riboflavin. 2 6,7-Dimethyl-8-(D-ribityl)lumazine <=> Riboflavin + 5-Amino-6-(1-D-ribitylamino)uracil (R00066, EC 2.5.1.9). Catalysed by riboflavin synthase: ribC (BRM9_1750).
8. Riboflavin => FMN. Reaction R00549. No gene is listed for this step.
9. FMN => FAD. ATP + FMN <=> Diphosphate + FAD (R00161, EC 2.7.7.2). Catalysed by FAD synthetase: BRM9_1513.

Further reactions
* GTP => 2-Amino-5-formylamino-6-(5-phospho-D-ribosylamino)pyrimidin-4(3H)-one. GTP + 3 H2O <=> 2-Amino-5-formylamino-6-(5-phospho-D-ribosylamino)pyrimidin-4(3H)-one + 2 Orthophosphate (R07306, EC 3.5.4.29). Catalysed by GTP cyclohydrolase IIa: arfA (BRM9_2101).
* 2-Amino-5-formylamino-6-(5-phospho-D-ribosylamino)pyrimidin-4(3H)-one => 2,5-Diamino-6-(5-phospho-D-ribosylamino)pyrimidin-4(3H)-one. 2-Amino-5-formylamino-6-(5-phospho-D-ribosylamino)pyrimidin-4(3H)-one + H2O <=> 2,5-Diamino-6-(5-phospho-D-ribosylamino)pyrimidin-4(3H)-one + Formate (R09374, EC 3.5.1.102). Catalysed by 2-amino-5-formylamino-6-ribosylaminopyrimidin-4(3H)-one 5'-monophosphate deformylase: arfB (BRM9_1950).
* Riboflavin => FMN. CTP + Riboflavin <=> CDP + FMN (R08574, EC 2.7.1.161). Catalysed by riboflavin kinase, archaea type: ribK (BRM9_0089).
* Dimethylallyl phosphate + Reduced FMN => Prenylated FMNH2. Dimethylallyl phosphate + Reduced FMN <=> Prenylated FMNH2 + Orthophosphate (R11225, EC 2.5.1.129). Catalysed by flavin prenyltransferase: ubiX (BRM9_1091).
